NAD(+) biosynthesis in Bradyrhizobium nitroreducens

Class: Cofactor biosynthesis. Proteins placed by automatic annotation (unreviewed entries).

Sub-pathway: iminoaspartate from L-aspartate (dehydrogenase route)
Step 1 of 1: aspartate dehydrogenase (EC 1.4.1.21). Genes: nadX (TSA1_23355, A0A2M6UFP5)
  L-aspartate + NADP(+) + H2O = oxaloacetate + NH4(+) + NADPH + H(+) [RHEA:11784]
  L-aspartate + NAD(+) + H2O = oxaloacetate + NH4(+) + NADH + H(+) [RHEA:11788]

Sub-pathway: iminoaspartate from L-aspartate (oxidase route)
Step 1 of 1: L-aspartate oxidase (EC 1.4.3.16). Genes: TSA1_09920 (A0A2M6U8X4)
  L-aspartate + O2 = iminosuccinate + H2O2 [RHEA:25876]

Sub-pathway: nicotinate D-ribonucleotide from nicotinate
Step 1 of 1: nicotinate phosphoribosyltransferase (EC 6.3.4.21). Genes: pncB (TSA1_32450, A0A2M6UK86)
  5-phospho-alpha-D-ribose 1-diphosphate + nicotinate + ATP + H2O = nicotinate beta-D-ribonucleotide + ADP + phosphate + diphosphate [RHEA:36163]

Sub-pathway: quinolinate from L-kynurenine
Step 2 of 3: kynureninase (EC 3.7.1.3). Genes: kynU (TSA1_06955, A0A2M6U7J2)
  3-hydroxy-L-kynurenine + H2O = 3-hydroxyanthranilate + L-alanine + H(+) [RHEA:25143]
  L-kynurenine + H2O = anthranilate + L-alanine + H(+) [RHEA:16813]

Sub-pathway: quinolinate from iminoaspartate
Step 1 of 1: quinolinate synthase (EC 2.5.1.72). Genes: nadA (TSA1_09915, A0A2M6U912)
  iminosuccinate + dihydroxyacetone phosphate = quinolinate + phosphate + 2 H2O + H(+) [RHEA:25888]

Sub-pathway: nicotinate D-ribonucleotide from quinolinate
Step 1 of 1: nicotinate-nucleotide diphosphorylase (carboxylating) (EC 2.4.2.19). Genes: TSA1_09925 (A0A2M6U8V5)
  nicotinate beta-D-ribonucleotide + CO2 + diphosphate = quinolinate + 5-phospho-alpha-D-ribose 1-diphosphate + 2 H(+) [RHEA:12733]

Sub-pathway: deamido-NAD(+) from nicotinate D-ribonucleotide
Step 1 of 1: nicotinate-nucleotide adenylyltransferase (EC 2.7.7.18). Genes: nadD (TSA1_28420, A0A2M6UI07)
  nicotinate beta-D-ribonucleotide + ATP + H(+) = deamido-NAD(+) + diphosphate [RHEA:22860]

Sub-pathway: NAD(+) from deamido-NAD(+) (L-Gln route)
Step 1 of 1: NAD(+) synthase (glutamine-hydrolyzing) (EC 6.3.5.1). Genes: nadE (TSA1_01250, A0A2M6U4L9), nadE (TSA1_34685, A0A2M6ULC1)
  deamido-NAD(+) + L-glutamine + ATP + H2O = L-glutamate + AMP + diphosphate + NAD(+) + H(+) [RHEA:24384]

Not placed at a step:
Other members. Genes: TSA1_24620 (A0A2M6UGC2)
